Organism: Coffea canephora
Source: MapMan bin assignment (PLAZA 5.0)

Genes assigned to this bin (9):
Cc01_g02760, Cc03_g11070, Cc03_g11990, Cc03_g12010, Cc03_g13120, Cc06_g14440, Cc10_g10530, Cc10_g10540, Cc10_g13740

MapMan bin: Chromatin organisation > post-translational histone modification > histone lysine methylation > class-II histone methyltransferase (ASH)
Identifier: 12.3.3.3
Parent bin: Chromatin organisation > post-translational histone modification > histone lysine methylation
